Tyrosine metabolism - Hahella sp. KA22
KEGG pathway hahe00350
Organism: Hahella sp. KA22 (Prokaryotes > Bacteria > other Gammaproteobacteria > Hahella)
Projected from a reference pathway through KEGG orthologs, so not all of it need apply to this organism.
Only part of this genome's gene assignments is listed here.
Class: Metabolism > Amino acid metabolism

Tyrosine degradation, tyrosine => homogentisate (module M00044, partly present)
1. L-Tyrosine <=> 3-(4-Hydroxyphenyl)pyruvate. L-Tyrosine + 2-Oxoglutarate <=> 3-(4-Hydroxyphenyl)pyruvate + L-Glutamate (R00734, EC 2.6.1.1). Catalysed by aspartate aminotransferase: ENC22_08025; aspartate aminotransferase: ENC22_17700.
2. 3-(4-Hydroxyphenyl)pyruvate => Homogentisate. 3-(4-Hydroxyphenyl)pyruvate + Oxygen <=> Homogentisate + CO2 (R02521, EC 1.13.11.27). Catalysed by 4-hydroxyphenylpyruvate dioxygenase: hppD (ENC22_03960).
3. Homogentisate => 4-Maleylacetoacetate. Homogentisate + Oxygen <=> 4-Maleylacetoacetate (R02519, EC 1.13.11.5). Catalysed by homogentisate 1,2-dioxygenase: ENC22_03955.
4. 4-Maleylacetoacetate <=> 4-Fumarylacetoacetate (R03181, EC 5.2.1.2). Catalysed by maleylacetoacetate isomerase: maiA (ENC22_03945).
5. 4-Fumarylacetoacetate => Acetoacetate + Fumarate. Acetoacetate + Fumarate <=> 4-Fumarylacetoacetate + H2O (R01364, EC 3.7.1.2). Catalysed by fumarylacetoacetate (FAA) hydrolase: ENC22_03950.

Further reactions
  3,4-Dihydroxy-L-phenylalanine => Dopamine. 3,4-Dihydroxy-L-phenylalanine <=> Dopamine + CO2 (R02080, EC 4.1.1.28). Catalysed by aromatic-L-amino-acid/L-tryptophan decarboxylase: ENC22_05290.
  L-Tyrosine => Tyramine. L-Tyrosine <=> Tyramine + CO2 (R00736, EC 4.1.1.28). Catalysed by aromatic-L-amino-acid/L-tryptophan decarboxylase: ENC22_05290.
  3,4-Dihydroxyphenylethyleneglycol <=> 3,4-Dihydroxymandelaldehyde. 3,4-Dihydroxyphenylethyleneglycol + NAD+ <=> 3,4-Dihydroxymandelaldehyde + NADH + H+ (R04880, EC 1.1.1.1). Catalysed by alcohol dehydrogenase: ENC22_07705; S-(hydroxymethyl)glutathione dehydrogenase / alcohol dehydrogenase: ENC22_23225.
